# Cell wall organisation > hemicellulose > xylan > biosynthesis > xylosyltransferase activities > xylosyltransferase (IRX10)

Organism: Quercus lobata
Source: MapMan bin assignment (PLAZA 5.0)

Genes assigned to this bin (2):
- GUT1 (Exostosin family protein)
- QL03p049046

Identifier: 21.2.2.1.3.2
Parent bin: Cell wall organisation > hemicellulose > xylan > biosynthesis > xylosyltransferase activities
